Target: Ywhae
Organism: Mus musculus (translated from human by orthology)
Identifier: P62259
Protein name: 14-3-3 protein epsilon

Regulation collected from pathway and interaction resources:
- Akt1 (RAC-alpha serine/threonine-protein kinase) activates Ywhae [ACSN, Wang; PMID 10722653, 10949026, 11715018, 11756412, 11923280, 15169778, 15808505, 16697215, 17052453, 17680028, 18372248, 18570873, 18636226, 20138985, 20214616, 20398329, 20832730, 9812896]
- Raf1 (RAF proto-oncogene serine/threonine-protein kinase) activates Ywhae [HINT, HPRD, IntAct, Lit-BM-17, PhosphoPoint, SPIKE, Wang; PMID 25852190, 32707033, 35271311, 36931259, 37045861, 7644510, 15459208, 8702721, 11697890, 16041367, 16093354, 17979178, 19608861, 16189514]
- Calm1 (Calmodulin-1) acts on Ywhae [ACSN, HPRD, Lit-BM-17, SPIKE; PMID 11796223, 14741051, 15036616, 17593948, 18235236, 19136967, 19608982, 2550447, 10088721, 16189514]
- Ywhab (14-3-3 protein beta/alpha) activates Ywhae [DIP, HINT, HPRD, IntAct, Lit-BM-17, SPIKE, Wang; PMID 17085597, 24255178, 30135474, 33961781, 35271311, 36931259, 37336883, 12507503, 20936779, 17979178]
- Ywhaz (14-3-3 protein zeta/delta) activates Ywhae [DOMINO, HINT, HPRD, IntAct, Lit-BM-17, SPIKE, Wang; PMID 16376338, 26496610, 33961781, 35271311, 36931259, 21988832, 17979178, 19766566, 20618440, 20936779]
- Igf1r activates Ywhae [ACSN, DOMINO, HPRD, IntAct, Lit-BM-17, PhosphoPoint, SPIKE; PMID 10826997, 12175651, 12444011, 12767520, 16931767, 19030972, 21540285, 9111084, 36931259]
- Ywhaq (14-3-3 protein theta) activates Ywhae [DIP, HINT, InnateDB, IntAct, Lit-BM-17, SPIKE, Wang; PMID 17085597, 33961781, 35271311, 36931259, 21827211, 20936779, 21988832, 17979178, 20618440]
- Ywhag (14-3-3 protein gamma) activates Ywhae [DIP, HINT, HPRD, IntAct, Lit-BM-17, SPIKE, Wang; PMID 17085597, 33961781, 35271311, 36931259, 12507503, 20936779, 21988832, 17979178]
- Ywhah (14-3-3 protein eta) activates Ywhae [HINT, HPRD, IntAct, Lit-BM-17, SPIKE, Wang; PMID 26496610, 33961781, 35271311, 36931259, 12507503, 7615088, 20936779, 17979178]
- Map3k3 (Mitogen-activated protein kinase kinase kinase 3) acts on Ywhae [CancerCellMap, HINT, HPRD, IntAct, Lit-BM-17, NetPath, PhosphoPoint, SPIKE, Wang; PMID 14743216, 12392720, 16407301, 35271311, 36931259, 9452471, 16189514]
- Tp53 (Cellular tumor antigen p53) acts on Ywhae [ACSN, Lit-BM-17; PMID 20066118, 20182602, 20457558, 21340684, 6396087, 18812399, 23443559]
- Cdk16 (Cyclin-dependent kinase 16) acts on Ywhae [HINT, HPRD, IntAct, PhosphoPoint, SPIKE; PMID 25852190, 32707033, 35271311, 12154078, 36931259, 16189514]
- Map3k2 acts on Ywhae [HINT, HPRD, IntAct, PhosphoPoint; PMID 26496610, 32707033, 35271311, 9452471, 36931259]
- Casp3 (Caspase-3) acts on Ywhae [ACSN, HPRD, SPIKE; PMID 12426317, 12657644, 15071501, 16189514]
- Map3k1 acts on Ywhae [HINT, IntAct, PhosphoPoint, SPIKE; PMID 14743216, 35271311, 9452471, 17145710]
- Bcr (Breakpoint cluster region protein) acts on Ywhae [HINT, HPRD, PhosphoPoint; PMID 35271311, 36931259, 16045749]
- Dyrk1a (Dual specificity tyrosine-phosphorylation-regulated kinase 1A) acts on Ywhae [DOMINO, HINT, HPRD, IntAct, PhosphoPoint, SPIKE; PMID 15369779, 36931259, 36950384]
- Map3k5 (Mitogen-activated protein kinase kinase kinase 5) acts on Ywhae [HINT, HPRD, IntAct, PhosphoPoint, SPIKE; PMID 15023544, 35271311, 17145710]
- Ripk3 (Receptor-interacting serine/threonine-protein kinase 3) acts on Ywhae [PhosphoPoint, SPIKE; PMID 14743216, 17145710]
- Src (Proto-oncogene tyrosine-protein kinase Src) acts on Ywhae [HPRD, PhosphoPoint, SPIKE; PMID 8702721, 16189514]
- Atg9a (Autophagy-related protein 9A) activates Ywhae [SIGNOR; PMID 25266655]
- Cdk11b (Cyclin-dependent kinase 11B) acts on Ywhae [HPRD, PhosphoPoint; PMID 15883043]
- Map3k10 (Mitogen-activated protein kinase kinase kinase 10) acts on Ywhae [HPRD, PhosphoPoint; PMID 9427749]
- Mapk8 activates Ywhae [ACSN, Wang; PMID 15071501]
- Plk2 (Serine/threonine-protein kinase PLK2) acts on Ywhae [PhosphoSite, iPTMnet; PMID 22828320]
- Sfn (14-3-3 protein sigma) activates Ywhae [IntAct, Wang; PMID 36931259]
- Tbk1 (Serine/threonine-protein kinase TBK1) activates Ywhae [InnateDB, PhosphoNetworks, Wang; PMID 20462248]
- Signalling regulators without a cited paper, each activates Ywhae: Csnk1a1, Csnk1d, Csnk1e, Csnk1g1, Csnk1g2, Csnk1g3, Hras, Kras, Nras, Plk1, Ppp2ca, Ppp2r1a, Ppp2r2a, Prkca, Tyk2 [Wang]; Prkaca, Rps6kb1 [PhosphoNetworks, Wang]
- Signalling regulators without a cited paper, each inhibits Ywhae: Mapk1, Mapk3, Pin1, Pin1rt1, Ppp2r2b [Wang]
- Signalling regulators without a cited paper, each acts on Ywhae: Plk3 [PhosphoSite, iPTMnet]
- Ppard (Peroxisome proliferator-activated receptor delta) induces transcription of Ywhae [ExTRI, GEREDB, NTNU.Curated, PAZAR, TFactS; PMID 17303761, 17409426, 18678619, 16645156]
- Ar (Androgen receptor) regulates transcription of Ywhae [HTRIdb; PMID 20610535]
- Phosphorylation at Thr208 by Plk2 [PhosphoSite]; Plk3 [PhosphoSite]
- Binding partners, no direction known: 5031439G07Rik [HINT, IntAct; PMID 33961781, 35271311, 36931259]; Abl1 [HINT, HPRD, IntAct, SPIKE; PMID 15696159, 25852190, 35271311, 36931259, 17145710]; Adrm1 [DOMINO, SPIKE; PMID 16990800]; Adrm1b [DOMINO, SPIKE; PMID 16990800]; Atxn1 [DOMINO, HINT, HPRD, InnateDB, IntAct, LMPID, Lit-BM-17, SPIKE; PMID 12757707, 35271311, 23275563, 32814053, 20037628, 16713569]; Bad [HINT, HPRD, IntAct, Lit-BM-17, SPIKE; PMID 11697890, 33961781, 36931259, 9369453, 20936779, 21988832, 17979178, 16189514]; Baiap2 [HINT, IntAct; PMID 35271311, 36931259]; Bex3 [HPRD, KEGG, SPIKE; PMID 11278287, 16189514]; Cap2 [SPIKE; PMID 20936779]; Cbl [HINT, IntAct; PMID 35271311, 36931259, 11697890]; Cby1 [HINT, IntAct; PMID 18573912, 35271311]; Cdc25a [DIP, DOMINO, HINT, HPRD, IntAct, Lit-BM-17, SPIKE; PMID 7644510, 14559997, 35271311, 16189514]; Cdc25b [DIP, DOMINO, HINT, HPRD, IntAct, LMPID, Lit-BM-17, SPIKE, Wang; PMID 7644510, 15173315, 10713667, 35271311, 12871587, 36931259, 20801879]; Cdc25c [BioGRID, HINT, IntAct, Wang; PMID 10330186, 19331823, 27880917, 35271311, 36931259]; Cdk14 [HINT, HPRD, IntAct, Lit-BM-17, SPIKE; PMID 16775625, 36931259, 17145710]; Cdk17 [HINT, IntAct; PMID 35271311, 36931259]; Cdk18 [HINT, IntAct; PMID 35271311, 36931259]; Cep95 [HINT, IntAct, SPIKE; PMID 35271311, 20936779]; Cgnl1 [SPIKE; PMID 20936779]; Chaf1a [HINT, IntAct, SPIKE; PMID 35271311, 20936779]; Clasp1 [HINT, IntAct, Wang; PMID 35271311, 36931259]; Crtc1 [HINT, IntAct; PMID 35271311, 36931259]; D5Ertd579e [SPIKE; PMID 20936779]; Exo1 [HINT, Lit-BM-17; PMID 21533173, 22222486, 35271311]; Fam13b [SPIKE; PMID 20936779]; Foxo1 [HINT, IntAct, Wang; PMID 35271311, 36931259]; Foxo3 [HINT, IntAct; PMID 20562859, 35271311, 35874228, 36931259]; Gprin2 [HPRD, SPIKE; PMID 16189514]; Grap2 [HPRD, SPIKE; PMID 16189514]; Hdac4 [HINT, HPRD, HuRI, InnateDB, IntAct, LMPID, Lit-BM-17, SPIKE; PMID 11114197, 11486037, 11504882, 17470459, 18045992, 23752268, 35271311, 20936779, 36931259, 10869435, 17979178, 19608861]
- Binding partners, no direction known: Hdac5 [HINT, HPRD, IntAct; PMID 10737771, 10869435, 11114197, 23752268, 35271311]; Hdac9 [BioGRID, Lit-BM-17, SPIKE; PMID 15166223, 20936779]; Hivep2 [SPIKE; PMID 20936779]; Hsf1 [HINT, HPRD; PMID 12917326, 15364926]; Hsp90aa1 [HINT, InnateDB, Wang; PMID 20462248, 31273033]; Irs1 [DOMINO, HINT, HPRD, IntAct, LMPID, Lit-BM-17, SPIKE; PMID 9111084, 9312143, 36931259]; Irs2 [HINT, HPRD; PMID 36931259, 9312143]; Irs4 [HINT, IntAct; PMID 36931259]; Itprid2 [HINT, IntAct, SPIKE; PMID 35271311, 20936779]; Kcnh2 [HPRD, Lit-BM-17; PMID 11953308]; Kif1b [HINT, IntAct; PMID 35271311, 36931259]; Kif1c [HINT, HPRD, IntAct, Lit-BM-17, SPIKE; PMID 30217970, 35271311, 36931259, 10559254, 21988832, 17979178, 19608861, 16189514]; Klc2 [HINT, IntAct; PMID 35271311, 36931259]; Klc3 [HINT, IntAct; PMID 33961781, 35271311, 36931259]; Klc4 [HINT, IntAct; PMID 30217970, 35271311, 36931259]; Krt18 [HPRD, SPIKE; PMID 9524113, 16189514]; Larp1 [HINT, IntAct; PMID 35271311, 36931259]; Lrrk2 [HINT, IntAct; PMID 20642453, 23075850]; Mark2 [HINT, SPIKE; PMID 32707033, 35271311, 36931259, 17145710]; Mark3 [HINT, IntAct, SPIKE; PMID 32707033, 35271311, 36931259, 17145710]; Mdm4 [HINT, HPRD, IntAct, LMPID, SPIKE; PMID 16227609, 16511560, 18356162, 16511572, 36931259, 16943424]; Msl2 [SPIKE; PMID 20936779]; Mtco2 [SPIKE; PMID 20936779]; Myh10 [SPIKE; PMID 20936779]; Nde1 [HINT, Wang; PMID 25332407, 35271311]; Nedd4l [HINT, IntAct; PMID 35271311, 36931259]; Pak4 [HINT, IntAct; PMID 29100370, 32707033, 35271311, 36931259]; Pak6 [HINT, IntAct; PMID 32707033, 33961781, 36931259]; Pcm1 [HINT, Wang; PMID 26616734, 30217970, 36931259]; Pnlip [SPIKE; PMID 20936779]
- Binding partners, no direction known: Ppfibp1 [HINT, IntAct; PMID 35271311, 36931259]; Prkcg [HPRD, SPIKE; PMID 15459208]; Rab11fip2 [HINT, HuRI, IntAct; PMID 35271311, 32296183]; Rap1gap2 [SPIKE; PMID 20936779]; Rasal3 [SPIKE; PMID 20936779]; Rictor [HINT, IntAct; PMID 19935711, 35271311]; Rin1 [HINT, HPRD, IntAct, SPIKE; PMID 11784866, 33961781, 9144171, 16189514]; Samd4b [HINT, IntAct; PMID 33961781, 35271311, 36931259]; Sh3bp4 [HINT, IntAct, SPIKE; PMID 35271311, 20936779]; Sik1 [IntAct, SPIKE, Wang; PMID 36931259, 17145710]; Sik3 [HINT, Wang; PMID 35271311, 36931259]; Slc8a1 [HPRD, LMPID; PMID 16679322]; Stac [DOMINO, HINT, IntAct, Lit-BM-17; PMID 16260042, 33961781]; Tbc1d4 [HINT, IntAct; PMID 33961781, 35271311, 36931259]; Tesk2 [HINT, IntAct; PMID 32707033, 35271311, 36931259]; Tfdp2 [HPRD, SPIKE; PMID 16482218]; Tfeb [HINT, IntAct; PMID 33961781, 35271311, 36931259]; Tgfb1 [HPRD, SPIKE; PMID 11172812, 16189514]; Tlk1 [SPIKE; PMID 20936779]; Tnfaip3 [HPRD, Lit-BM-17; PMID 8702721, 21988832]; Tsc2 [HINT, HPRD, InnateDB, IntAct, SPIKE; PMID 12438239, 16636147, 35271311]; Tubb4b [InnateDB, Wang; PMID 20462248]; Tubb5 [InnateDB, Wang; PMID 20462248]; Usp8 [BioGRID, HINT, IntAct; PMID 25675982, 25485838, 35271311, 36931259]; Wnk1 [HINT, IntAct, SPIKE; PMID 35271311, 20936779, 36931259]; Wwtr1 [BioGRID, HINT, HPRD, IntAct, Lit-BM-17, SPIKE; PMID 25961935, 16099986, 18227151, 33961781, 11118213, 20936779, 21189257, 16189514]; Yap1 [HINT, IntAct; PMID 24255178, 24366813, 25751139, 35271311, 36931259]; Ywhae [DIP, HINT, IntAct, NetPath; PMID 17085597, 34111400, 37336884, 38605029, 20936779, 19996099]; Zfp839 [SPIKE; PMID 20936779]